Heme biosynthesis in Jatrophihabitans telluris N237

Genome GCF_023516435.1 (Actinomycetota); 11 of 14 orthologous groups present.

- GlnS, Glutamyl-tRNA synthetase (COG0008; EC 6.1.1.17): M6D93_RS08070 (WP_249773847.1, 512 aa)
  tRNA(Glu) + L-glutamate + ATP = L-glutamyl-tRNA(Glu) + AMP + diphosphate
- HemA, Glutamyl-tRNA reductase (COG0373; EC 1.2.1.70): M6D93_RS02460 (WP_249772689.1, 463 aa)
  (S)-4-amino-5-oxopentanoate + tRNA(Glu) + NADP(+) = L-glutamyl-tRNA(Glu) + NADPH + H(+)
- HemL, Glutamate-1-semialdehyde aminotransferase (COG0001; EC 5.4.3.8): M6D93_RS02500 (WP_249772703.1, 446 aa), M6D93_RS09190 (WP_249774052.1, 462 aa)
  (S)-4-amino-5-oxopentanoate = 5-aminolevulinate
- HemB, Delta-aminolevulinic acid dehydratase (porphobilinogen synthase) (COG0113; EC 4.2.1.24): M6D93_RS02475 (WP_249772695.1, 332 aa)
  2 5-aminolevulinate = porphobilinogen + 2 H2O + H(+)
- HemC, Porphobilinogen deaminase (COG0181; EC 2.5.1.61): M6D93_RS02465 (WP_249772691.1, 325 aa)
  4 porphobilinogen + H2O = hydroxymethylbilane + 4 NH4(+)
- HemD, Uroporphyrinogen-III synthase (COG1587; EC 4.2.1.75): M6D93_RS02470 (WP_249772693.1, 517 aa)
  hydroxymethylbilane = uroporphyrinogen III + H2O
- HemE, Uroporphyrinogen-III decarboxylase (COG0407; EC 4.1.1.37): M6D93_RS10220 (WP_249769040.1, 357 aa)
  uroporphyrinogen III + 4 H(+) = coproporphyrinogen III + 4 CO2
- HemN, Coproporphyrinogen III oxidase, SAM-dependent (COG0635; EC 1.3.98.3): M6D93_RS14485 (WP_249770083.1, 408 aa)
  coproporphyrinogen III + 2 S-adenosyl-L-methionine = protoporphyrinogen IX + 2 5'-deoxyadenosine + 2 L-methionine + 2 CO2
- HemY, Protoporphyrinogen IX oxidase (COG1232; EC 1.3.3.4): M6D93_RS10215 (WP_249769039.1, 463 aa), M6D93_RS13940 (WP_249769914.1, 462 aa)
  protoporphyrinogen IX + 3 O2 = protoporphyrin IX + 3 H2O2
- HemH, Protoheme ferro-lyase (ferrochelatase) (COG0276; EC 4.99.1.1): M6D93_RS09495 (WP_249774112.1, 373 aa)
- CysG2, Siroheme synthase (precorrin-2 oxidase/ferrochelatase domain) (COG1648; EC 1.3.1.76): M6D93_RS12940 (WP_249769681.1, 396 aa)
  precorrin-2 + NAD(+) = sirohydrochlorin + NADH + 2 H(+)
Not found in this genome: HemF (COG0408), FldA (COG0716), HemJ (COG1981)
